One subsystem of AGORA2 Corynebacterium variabile DSM 44702, a genome-scale metabolic model of Corynebacterium variabile DSM 44702, version 2.01: 5 reactions and 6 genes.

reaction | equation | compartment | EC | gene rule | PMID
D-Fructose 1-Phosphate D-Glyceraldehyde-3-Phosphate-Lyase | D-Fructose 1-phosphate ⇌ Dihydroxyacetone phosphate + D-Glyceraldehyde | cytosol | 4.1.2.13 | CVAR_RS02110 | -
D-mannitol dehydrogenase | D-Mannitol + Nicotinamide adenine dinucleotide ⇌ D-Fructose + proton + Nicotinamide adenine dinucleotide - reduced | cytosol | 1.1.1.67, 1.1.1.11 | CVAR_RS08875 | -
Phosphomannomutase | D-Mannose 1-phosphate ⇌ D-Mannose 6-phosphate | cytosol | 5.4.2.8 | CVAR_RS11365 or CVAR_RS11550 | -
Mannose-6-Phosphate Isomerase | D-Mannose 6-phosphate ⇌ D-Fructose 6-phosphate | cytosol | 5.3.1.8 | CVAR_RS11360 | -
sorbitol-6-phosphate dehydrogenase | Nicotinamide adenine dinucleotide + D-Sorbitol 6-phosphate ⇌ D-Fructose 6-phosphate + proton + Nicotinamide adenine dinucleotide - reduced | cytosol | 1.1.1.140 | CVAR_RS15210 | -

Subsystem: Fructose and mannose metabolism